L-lysine degradation via saccharopine pathway in Parazoarcus communis SWub3 = DSM 12120

Class: Amino-acid degradation. Proteins placed by automatic annotation (unreviewed entries).

Sub-pathway: glutaryl-CoA from L-lysine
Step 6 of 6: dihydrolipoyllysine-residue succinyltransferase (EC 2.3.1.61). Genes: DNK49_11780 (A0A323UV57)
  N(6)-[(R)-dihydrolipoyl]-L-lysyl-[protein] + succinyl-CoA = N(6)-[(R)-S(8)-succinyldihydrolipoyl]-L-lysyl-[protein] + CoA [RHEA:15213]
